# Propanoate metabolism - Bacteroides caccae
KEGG pathway bcac00640
Organism: Bacteroides caccae (Prokaryotes > Bacteria > Bacteroidota > Bacteroides)
The steps and any description are KEGG's general ones. This genome's genes are matched to them by orthology.
Class: Metabolism > Carbohydrate metabolism

Propanoyl-CoA metabolism, propanoyl-CoA => succinyl-CoA (module M00741, partly present):
Step 1: Propanoyl-CoA => (S)-Methylmalonyl-CoA. ATP + Propanoyl-CoA + HCO3- <=> ADP + Orthophosphate + (S)-Methylmalonyl-CoA (R01859, EC 6.4.1.3). Catalysed by propionyl-CoA carboxylase beta subunit: CGC64_17635, CGC64_15555.
Step 2: (S)-Methylmalonyl-CoA <=> (R)-Methylmalonyl-CoA. (R)-Methylmalonyl-CoA <=> (S)-Methylmalonyl-CoA (R02765, EC 5.1.99.1). Catalysed by methylmalonyl-CoA/ethylmalonyl-CoA epimerase: mce (CGC64_16650).
Step 3: (R)-Methylmalonyl-CoA <=> Succinyl-CoA (R00833, EC 5.4.99.2). Catalysed by methylmalonyl-CoA mutase: CGC64_18340, mutA (CGC64_18345).

Further reactions:
  Propanoyl-CoA <=> Propionyladenylate. Propionyladenylate + CoA <=> AMP + Propanoyl-CoA (R00926, EC 6.2.1.1). Catalysed by acetyl-CoA synthetase: CGC64_05675.
  Propionyladenylate <=> Propanoate. ATP + Propanoate <=> Diphosphate + Propionyladenylate (R01354, EC 6.2.1.1). Catalysed by acetyl-CoA synthetase: CGC64_05675.
  Propanoate <=> Propanoyl-CoA. ATP + Propanoate + CoA <=> ADP + Orthophosphate + Propanoyl-CoA (R00920, EC 6.2.1.13). Catalysed by acetate---CoA ligase (ADP-forming): CGC64_02755.
  Propanoyl phosphate <=> Propanoyl-CoA. Propanoyl-CoA + Orthophosphate <=> Propanoyl phosphate + CoA (R00921, EC 2.3.1.8). Catalysed by phosphate acetyltransferase: pta (CGC64_05380).
  2-Oxobutanoate <=> Propanoyl-CoA. 2-Oxobutanoate + CoA <=> Propanoyl-CoA + Formate (R06987, EC 2.3.1.54). Catalysed by formate C-acetyltransferase: pflB (CGC64_09565).
  Thiamin diphosphate + 2-Oxobutanoate => 2-(alpha-Hydroxypropyl)thiamine diphosphate. 2-Oxobutanoate + Thiamin diphosphate <=> 2-(alpha-Hydroxypropyl)thiamine diphosphate + CO2 (R10996, EC 1.2.4.4). Catalysed by 2-oxoisovalerate dehydrogenase E1 component: CGC64_10220.
  2-(alpha-Hydroxypropyl)thiamine diphosphate + Enzyme N6-(lipoyl)lysine <=> Enzyme N6-(S-propyldihydrolipoyl)lysine + Thiamin diphosphate (R10997, EC 1.2.4.4). Catalysed by 2-oxoisovalerate dehydrogenase E1 component: CGC64_10220.
  Enzyme N6-(dihydrolipoyl)lysine => Enzyme N6-(lipoyl)lysine. Enzyme N6-(dihydrolipoyl)lysine + NAD+ <=> Enzyme N6-(lipoyl)lysine + NADH + H+ (R07618, EC 1.8.1.4). Catalysed by dihydrolipoyl dehydrogenase: lpdA (CGC64_03615), lpdA (CGC64_10205).
  Propanoate <=> Propanoyl phosphate. ATP + Propanoate <=> ADP + Propanoyl phosphate (R01353, EC 2.7.2.1). Catalysed by acetate kinase: CGC64_05385.
  Acetyl-CoA => Malonyl-CoA. ATP + Acetyl-CoA + HCO3- <=> ADP + Orthophosphate + Malonyl-CoA (R00742, EC 6.4.1.2). Catalysed by acetyl-CoA carboxylase, biotin carboxylase subunit: accC (CGC64_17625), accC (CGC64_15550).
  Succinate <=> Succinyl-CoA. ATP + Succinate + CoA <=> ADP + Orthophosphate + Succinyl-CoA (R00405, EC 6.2.1.5). Catalysed by succinyl-CoA synthetase alpha subunit: CGC64_13280; succinyl-CoA synthetase beta subunit: CGC64_13285.
  Glycerone phosphate => Methylglyoxal. Glycerone phosphate <=> Methylglyoxal + Orthophosphate (R01016, EC 4.2.3.3). Catalysed by methylglyoxal synthase: CGC64_00030.
  Methylglyoxal => Hydroxyacetone. Methylglyoxal + NADPH + H+ <=> Hydroxyacetone + NADP+ (R02528, EC 1.1.1.-). Catalysed by NADP-dependent alcohol dehydrogenase: CGC64_14370.
  Propane-1,2-diol <=> (S)-Lactaldehyde. Propane-1,2-diol + NAD+ <=> (S)-Lactaldehyde + NADH + H+ (R02257, EC 1.1.1.77). Catalysed by lactaldehyde reductase: fucO (CGC64_05735).
